Alpha-ribazole biosynthesis in Aquabacterium commune

Class: Nucleoside biosynthesis. Proteins placed by automatic annotation (unreviewed entries).

Sub-pathway: alpha-ribazole from 5,6-dimethylbenzimidazole
Step 1 of 2: nicotinate-nucleotide--dimethylbenzimidazole phosphoribosyltransferase (EC 2.4.2.21). Genes: cobT (EV672_101322, A0A4V3CWY5)
  5,6-dimethylbenzimidazole + nicotinate beta-D-ribonucleotide = alpha-ribazole 5'-phosphate + nicotinate + H(+) [RHEA:11196]
